Organism: Physcomitrium patens
Source: MapMan bin assignment (PLAZA 5.0)

Genes assigned to this bin (1):
- LOC112287277 (RCC1 domain-containing protein RUG3, mitochondrial)

MapMan bin: RNA processing > organelle machinery > pre-mRNA splicing > mitochondrial RNA splicing > splicing factor (RUG3)
Identifier: 16.11.4.2.2
Parent bin: RNA processing > organelle machinery > pre-mRNA splicing > mitochondrial RNA splicing
